Organism: Durio zibethinus
Source: MapMan bin assignment (PLAZA 5.0)

SYP1-group component (16):
Duzib093G1305, Duzib106G0104, Duzib106G0109, Duzib128G0276, Duzib128G0774, Duzib128G2030, Duzib160G0861, Duzib177G0031, Duzib177G0386, Duzib187G0814, Duzib192G0812, Duzib235G0920, Duzib248G0786, Duzib251G0466, Duzib264G1087, Duzib268G0711

SYP2-group component (8):
Duzib068G0655, Duzib084G1382, Duzib106G1169, Duzib128G0600, Duzib147G0669, Duzib177G0292, Duzib187G1369, Duzib205G0779

SYP3-group component (5):
Duzib168G0991, Duzib114G1007, Duzib150G0091, Duzib187G1129, Duzib168G0800

SYP4-group component (5):
Duzib133G0648 Duzib106G0041 Duzib138G0267 Duzib128G0710 Duzib177G0533

SYP8-group component (1):
Duzib106G0320

MapMan bin: Vesicle trafficking > post-Golgi trafficking > target membrane fusion > membrane fusion complexes > Qa-type SNARE components
Identifier: 22.3.5.1.1
Parent bin: Vesicle trafficking > post-Golgi trafficking > target membrane fusion > membrane fusion complexes
Child terms with annotated genes: Vesicle trafficking > post-Golgi trafficking > target membrane fusion > membrane fusion complexes > Qa-type SNARE components > SYP1-group component (16); Vesicle trafficking > post-Golgi trafficking > target membrane fusion > membrane fusion complexes > Qa-type SNARE components > SYP2-group component (8); Vesicle trafficking > post-Golgi trafficking > target membrane fusion > membrane fusion complexes > Qa-type SNARE components > SYP3-group component (5); Vesicle trafficking > post-Golgi trafficking > target membrane fusion > membrane fusion complexes > Qa-type SNARE components > SYP4-group component (5); Vesicle trafficking > post-Golgi trafficking > target membrane fusion > membrane fusion complexes > Qa-type SNARE components > SYP8-group component (1)
